# Folate biosynthesis - Thiomicrorhabdus xiamenensis
KEGG pathway txa00790
Organism: Thiomicrorhabdus xiamenensis (Prokaryotes > Bacteria > other Gammaproteobacteria > Thiomicrorhabdus)
The steps and any description are KEGG's general ones. This genome's genes are matched to them by orthology.
Class: Metabolism > Metabolism of cofactors and vitamins

PreQ1 biosynthesis, GTP => 7-Aminomethyl-7-deazaguanine (module M00988, complete in this genome):
Step 1: GTP => Formamidopyrimidine nucleoside triphosphate. GTP + H2O <=> Formamidopyrimidine nucleoside triphosphate (R00428, EC 3.5.4.16). Catalysed by GTP cyclohydrolase IB: HQN79_10485.
Step 2: Formamidopyrimidine nucleoside triphosphate => 2,5-Diaminopyrimidine nucleoside triphosphate. Formamidopyrimidine nucleoside triphosphate + H2O <=> 2,5-Diaminopyrimidine nucleoside triphosphate + Formate (R05046, EC 3.5.4.16). Catalysed by GTP cyclohydrolase IB: HQN79_10485.
Step 3: 2,5-Diaminopyrimidine nucleoside triphosphate <=> 2,5-Diamino-6-(5'-triphosphoryl-3',4'-trihydroxy-2'-oxopentyl)-amino-4-oxopyrimidine (R05048, EC 3.5.4.16). Catalysed by GTP cyclohydrolase IB: HQN79_10485.
Step 4: 2,5-Diamino-6-(5'-triphosphoryl-3',4'-trihydroxy-2'-oxopentyl)-amino-4-oxopyrimidine => 7,8-Dihydroneopterin 3'-triphosphate. 7,8-Dihydroneopterin 3'-triphosphate + H2O <=> 2,5-Diamino-6-(5'-triphosphoryl-3',4'-trihydroxy-2'-oxopentyl)-amino-4-oxopyrimidine (R04639, EC 3.5.4.16). Catalysed by GTP cyclohydrolase IB: HQN79_10485.
Step 5: 7,8-Dihydroneopterin 3'-triphosphate => 6-Carboxy-5,6,7,8-tetrahydropterin. 7,8-Dihydroneopterin 3'-triphosphate + H2O <=> 6-Carboxy-5,6,7,8-tetrahydropterin + Acetaldehyde + Triphosphate (R09959, EC 4.1.2.50). Catalysed by 6-pyruvoyltetrahydropterin/6-carboxytetrahydropterin synthase: queD (HQN79_07465).
Step 6: 6-Carboxy-5,6,7,8-tetrahydropterin => 7-Carboxy-7-carbaguanine. 6-Carboxy-5,6,7,8-tetrahydropterin <=> 7-Carboxy-7-carbaguanine + Ammonia (R10002, EC 4.3.99.3). Catalysed by 7-carboxy-7-deazaguanine synthase: queE (HQN79_04335).
Step 7: 7-Carboxy-7-carbaguanine => 7-Cyano-7-carbaguanine. 2 ATP + Ammonia + 7-Carboxy-7-carbaguanine <=> 2 AMP + 2 Diphosphate + 7-Cyano-7-carbaguanine (R09978, EC 6.3.4.20). Catalysed by 7-cyano-7-deazaguanine synthase: queC (HQN79_07390).
Step 8: 7-Cyano-7-carbaguanine => 7-Aminomethyl-7-carbaguanine. 7-Aminomethyl-7-carbaguanine + 2 NADP+ <=> 7-Cyano-7-carbaguanine + 2 NADPH + 2 H+ (R07605, EC 1.7.1.13). Catalysed by 7-cyano-7-deazaguanine reductase: queF (HQN79_11880).

Molybdenum cofactor biosynthesis, GTP => molybdenum cofactor (module M00880, complete in this genome):
Step 1: GTP => (8S)-3',8-Cyclo-7,8-dihydroguanosine 5'-triphosphate. GTP + S-Adenosyl-L-methionine + Reduced acceptor <=> (8S)-3',8-Cyclo-7,8-dihydroguanosine 5'-triphosphate + 5'-Deoxyadenosine + L-Methionine + Acceptor (R09394, EC 4.1.99.22). Catalysed by GTP 3',8-cyclase: moaA (HQN79_00780).
Step 2: (8S)-3',8-Cyclo-7,8-dihydroguanosine 5'-triphosphate => Precursor Z. (8S)-3',8-Cyclo-7,8-dihydroguanosine 5'-triphosphate + H2O <=> Precursor Z + Diphosphate (R11372, EC 4.6.1.17). Catalysed by cyclic pyranopterin monophosphate synthase: moaC (HQN79_00820).
Step 3: Precursor Z => Molybdopterin. Precursor Z + 2 Thiocarboxy-[sulfur-carrier protein] <=> Molybdopterin + 2 Sulfur-carrier protein (R09395, EC 2.8.1.12). Catalysed by molybdopterin synthase catalytic subunit: moaE (HQN79_00790).
Step 4: Molybdopterin => Adenylated molybdopterin. ATP + Molybdopterin <=> Diphosphate + Adenylated molybdopterin (R09726, EC 2.7.7.75). Catalysed by molybdopterin adenylyltransferase: mog (HQN79_04225).
Step 5: Adenylated molybdopterin => Molybdoenzyme molybdenum cofactor. Adenylated molybdopterin + Molybdate <=> Molybdoenzyme molybdenum cofactor + AMP + H2O (R09735, EC 2.10.1.1). Catalysed by molybdopterin molybdotransferase: HQN79_00795.

Tetrahydrofolate biosynthesis, GTP => THF (module M00126, partly present):
Step 1: GTP => Formamidopyrimidine nucleoside triphosphate. Reaction R00428 (HQN79_10485), as in step 1 of module M00988.
Step 2: Formamidopyrimidine nucleoside triphosphate => 2,5-Diaminopyrimidine nucleoside triphosphate. Reaction R05046 (HQN79_10485), as in step 2 of module M00988.
Step 3: 2,5-Diaminopyrimidine nucleoside triphosphate => 2,5-Diamino-6-(5'-triphosphoryl-3',4'-trihydroxy-2'-oxopentyl)-amino-4-oxopyrimidine. Reaction R05048 (HQN79_10485), as in step 3 of module M00988.
Step 4: 2,5-Diamino-6-(5'-triphosphoryl-3',4'-trihydroxy-2'-oxopentyl)-amino-4-oxopyrimidine => 7,8-Dihydroneopterin 3'-triphosphate. Reaction R04639 (HQN79_10485), as in step 4 of module M00988.
Step 5: 7,8-Dihydroneopterin 3'-triphosphate => Dihydroneopterin phosphate. Reaction R04638. No gene is listed for this step.
Step 6: Dihydroneopterin phosphate => 7,8-Dihydroneopterin. Reaction R04621. No gene is listed for this step.
Step 7: 7,8-Dihydroneopterin => 6-(Hydroxymethyl)-7,8-dihydropterin. 7,8-Dihydroneopterin <=> Glycolaldehyde + 6-(Hydroxymethyl)-7,8-dihydropterin (R03504, EC 4.1.2.25). Catalysed by 7,8-dihydroneopterin aldolase/epimerase/oxygenase: folB (HQN79_02525).
Step 8: 6-(Hydroxymethyl)-7,8-dihydropterin => 6-Hydroxymethyl-7,8-dihydropterin diphosphate. ATP + 6-(Hydroxymethyl)-7,8-dihydropterin <=> AMP + 6-Hydroxymethyl-7,8-dihydropterin diphosphate (R03503, EC 2.7.6.3). Catalysed by 2-amino-4-hydroxy-6-hydroxymethyldihydropteridine diphosphokinase: folK (HQN79_08555).
Step 9: From the product of step 7: 6-(Hydroxymethyl)-7,8-dihydropterin => Dihydropteroate. 6-(Hydroxymethyl)-7,8-dihydropterin + 4-Aminobenzoate <=> Dihydropteroate + H2O (R03066, EC 2.5.1.15). Catalysed by dihydropteroate synthase: folP (HQN79_04430).
Step 10: From the product of step 8: 6-Hydroxymethyl-7,8-dihydropterin diphosphate => Dihydropteroate. 6-Hydroxymethyl-7,8-dihydropterin diphosphate + 4-Aminobenzoate <=> Diphosphate + Dihydropteroate (R03067, EC 2.5.1.15). Catalysed by dihydropteroate synthase: folP.
Step 11: Dihydropteroate => Dihydrofolate. ATP + Dihydropteroate + L-Glutamate <=> ADP + Orthophosphate + Dihydrofolate (R02237, EC 6.3.2.12, 6.3.2.17). Catalysed by dihydrofolate synthase / folylpolyglutamate synthase: folC (HQN79_04395).
Step 12: Dihydrofolate <=> Tetrahydrofolate. Tetrahydrofolate + NAD+ <=> Dihydrofolate + NADH + H+ (R00936, EC 1.5.1.3). Catalysed by dihydrofolate reductase: folA (HQN79_03550); dihydromonapterin reductase / dihydrofolate reductase: folM (HQN79_10430). Alternatively: Tetrahydrofolate + NADP+ <=> Dihydrofolate + NADPH + H+ (R00939, EC 1.5.1.3). Catalysed by dihydrofolate reductase: folA; dihydromonapterin reductase / dihydrofolate reductase: folM.

Further reactions:
  GTP => 2,5-Diamino-6-(5-phospho-D-ribosylamino)pyrimidin-4(3H)-one. GTP + 4 H2O <=> Formate + 2,5-Diamino-6-(5-phospho-D-ribosylamino)pyrimidin-4(3H)-one + 2 Orthophosphate (R00425, EC 3.5.4.25). Catalysed by 3,4-dihydroxy 2-butanone 4-phosphate synthase / GTP cyclohydrolase II: ribB (HQN79_07500).
  7,8-Dihydroneopterin 3'-triphosphate => 6-Pyruvoyltetrahydropterin. 7,8-Dihydroneopterin 3'-triphosphate <=> 6-Pyruvoyltetrahydropterin + Triphosphate (R04286, EC 4.2.3.12). Catalysed by 6-pyruvoyltetrahydropterin/6-carboxytetrahydropterin synthase: queD.
  7,8-Dihydroneopterin => 7,8-Dihydroxanthopterin. 7,8-Dihydroneopterin + Oxygen <=> 7,8-Dihydroxanthopterin + Formate + Glycolaldehyde (R11037, EC 1.13.11.81). Catalysed by 7,8-dihydroneopterin aldolase/epimerase/oxygenase: folB.
  7,8-Dihydroneopterin <=> 7,8-Dihydromonapterin (R11073, EC 5.1.99.8). Catalysed by 7,8-dihydroneopterin aldolase/epimerase/oxygenase: folB.
  7,8-Dihydromonapterin => 5,6,7,8-Tetrahydromonapterin. 5,6,7,8-Tetrahydromonapterin + NADP+ <=> 7,8-Dihydromonapterin + NADPH + H+ (R11019, EC 1.5.1.50). Catalysed by dihydromonapterin reductase / dihydrofolate reductase: folM.
  4-(beta-D-Ribofuranosyl)aniline 5'-phosphate + 6-Hydroxymethyl-7,8-dihydropterin diphosphate => N-[(7,8-Dihydropterin-6-yl)methyl]-4-(beta-D-ribofuranosyl)aniline 5'-phosphate. 6-Hydroxymethyl-7,8-dihydropterin diphosphate + 4-(beta-D-Ribofuranosyl)aniline 5'-phosphate <=> N-[(7,8-Dihydropterin-6-yl)methyl]-4-(beta-D-ribofuranosyl)aniline 5'-phosphate + Diphosphate (R10339, EC 2.5.1.105). Catalysed by 7,8-dihydropterin-6-yl-methyl-4-(beta-D-ribofuranosyl)aminobenzene 5'-phosphate synthase: HQN79_00445.
  Dihydrofolate <=> Folate. Dihydrofolate + NAD+ <=> Folate + NADH + H+ (R02235, EC 1.5.1.3). Catalysed by dihydrofolate reductase: folA.
  Folate => Tetrahydrofolate. Tetrahydrofolate + 2 NAD+ <=> Folate + 2 NADH + 2 H+ (R00937, EC 1.5.1.3). Catalysed by dihydrofolate reductase: folA.
  Tetrahydrofolate <=> THF-L-glutamate. ATP + Tetrahydrofolate + L-Glutamate <=> ADP + Orthophosphate + THF-L-glutamate (R00942, EC 6.3.2.17). Catalysed by dihydrofolate synthase / folylpolyglutamate synthase: folC.
  Folate => Tetrahydrofolate. Tetrahydrofolate + 2 NADP+ <=> Folate + 2 NADPH + 2 H+ (R00940, EC 1.5.1.3). Catalysed by dihydrofolate reductase: folA.
  Dihydrofolate <=> Folate. Dihydrofolate + NADP+ <=> Folate + NADPH + H+ (R02236, EC 1.5.1.3). Catalysed by dihydrofolate reductase: folA.
  4a-Hydroxytetrahydrobiopterin => Dihydrobiopterin. 4a-Hydroxytetrahydrobiopterin <=> Dihydrobiopterin + H2O (R04734, EC 4.2.1.96). Catalysed by 4a-hydroxytetrahydrobiopterin dehydratase: HQN79_03940, HQN79_10655.
  7,8-Dihydrobiopterin => Tetrahydrobiopterin. Tetrahydrobiopterin + NADP+ <=> 7,8-Dihydrobiopterin + NADPH + H+ (R11765, EC 1.5.1.3). Catalysed by dihydrofolate reductase: folA.
  4-Amino-4-deoxychorismate => 4-Aminobenzoate. 4-Amino-4-deoxychorismate <=> 4-Aminobenzoate + Pyruvate (R05553, EC 4.1.3.38). Catalysed by 4-amino-4-deoxychorismate lyase: pabC (HQN79_04760).
  5,6,7,8-Tetrahydromethanopterin => Tetrahydrosarcinapterin. ATP + 5,6,7,8-Tetrahydromethanopterin + L-Glutamate <=> ADP + Orthophosphate + Tetrahydrosarcinapterin (R09594, EC 6.3.2.33). Catalysed by tetrahydromethanopterin:alpha-L-glutamate ligase: HQN79_09935.
  Chorismate => 4-Amino-4-deoxychorismate. Chorismate + 2 L-Glutamine + H2O <=> 4-Amino-4-deoxychorismate + 2 L-Glutamate + Ammonia (R12939, EC 2.6.1.123). Catalysed by 4-amino-4-deoxychorismate synthase (2-amino-4-deoxychorismate-forming) component I: HQN79_04755.
  THF-polyglutamate <=> THF-polyglutamate. ATP + THF-polyglutamate(n) + L-Glutamate <=> ADP + Orthophosphate + THF-polyglutamate(n+1) (R04241, EC 6.3.2.17). Catalysed by dihydrofolate synthase / folylpolyglutamate synthase: folC.

Modules complete in this genome:
  Molybdenum cofactor biosynthesis, GTP => molybdenum cofactor (M00880)
  PreQ1 biosynthesis, GTP => 7-Aminomethyl-7-deazaguanine (M00988)
